# Tmem260
Organism: Rattus norvegicus (translated from human by orthology)
Identifier: A0A8I6AHR0

Regulation collected from pathway and interaction resources:
- Foxp3 regulates transcription of Tmem260 [HTRIdb; PMID 20554955]